Clusters of the STRING functional association network
Organism: Streptomyces venezuelae ATCC 10712

Mixed, incl. glycerol-3-phosphate metabolic process, and Alditol metabolic process: SVEN_0402, SVEN_0403, SVEN_0404, SVEN_0415, SVEN_0416, SVEN_0418, SVEN_0419, SVEN_0420, SVEN_0421, SVEN_1161, SVEN_1162, SVEN_1163, SVEN_1164, SVEN_1249, SVEN_1251, SVEN_1252, glpK, SVEN_1254, SVEN_1255, SVEN_1256, SVEN_4458, gpsA, SVEN_6586, SVEN_7227
Mixed, incl. glycerol-3-phosphate metabolic process, and Alditol metabolic process: SVEN_0402, SVEN_0403, SVEN_0404, SVEN_1161, SVEN_1162, SVEN_1163, SVEN_1164, SVEN_1249, SVEN_1251, SVEN_1252, glpK, SVEN_1254, SVEN_1255, SVEN_1256, SVEN_4458, gpsA, SVEN_6586, SVEN_7227
glycerol-3-phosphate metabolic process, and Glycerone kinase activity: SVEN_0402, SVEN_0403, SVEN_0404, SVEN_1252, glpK, SVEN_1254, SVEN_4458, gpsA, SVEN_6586, SVEN_7227
glycerol-3-phosphate catabolic process, and Glycerone kinase activity: SVEN_0402, SVEN_0403, SVEN_0404, gpsA, SVEN_7227
Mixed, incl. Nucleotide diphosphatase activity, and Malate dehydrogenase (quinone) activity: SVEN_0415, SVEN_0416, SVEN_0418, SVEN_0419, SVEN_0420, SVEN_0421
Mixed, incl. Serine aminopeptidase, S33, and Phosphate acyltransferases: SVEN_1780, SVEN_1781, SVEN_1782, SVEN_1783, SVEN_1784
Mixed, incl. RNA 2-O ribose methyltransferase substrate binding, and Pseudouridine synthase activity: rlmG, SVEN_1192, SVEN_1273, obg, cysS, SVEN_3970, truA
Mixed, incl. Polysaccharide biosynthetic process, and O-Antigen nucleotide sugar biosynthesis: SVEN_2374, SVEN_2375, SVEN_2376, SVEN_2397, SVEN_2738, SVEN_2739, SVEN_2809, SVEN_2810, SVEN_3434, SVEN_4457, SVEN_5587, SVEN_5996, SVEN_5997, SVEN_5998, SVEN_5999, SVEN_6000, SVEN_6203, SVEN_6444, SVEN_6445, SVEN_7180, SVEN_7181, SVEN_7182, SVEN_7183, SVEN_7184, SVEN_7185, SVEN_7186, SVEN_7187, SVEN_7188, SVEN_7189, SVEN_7190, SVEN_7191, SVEN_7192, SVEN_7193, SVEN_7194, SVEN_7196, SVEN_7197, SVEN_7198, SVEN_7199, SVEN_7200
Mixed, incl. Polyketide sugar unit biosynthesis, and ABC transporter, teichoic acids export TagH-like: SVEN_2374, SVEN_2375, SVEN_2376, SVEN_2397, SVEN_2738, SVEN_2739, SVEN_2809, SVEN_2810, SVEN_3434, SVEN_4457, SVEN_5587, SVEN_5996, SVEN_5997, SVEN_5998, SVEN_5999, SVEN_6000, SVEN_6203, SVEN_6444, SVEN_6445, SVEN_7181
Mixed, incl. Polyketide sugar unit biosynthesis, and Racemase and epimerase activity, acting on carbohydrates and derivatives: SVEN_2397, SVEN_2809, SVEN_2810, SVEN_3434, SVEN_4457, SVEN_5587, SVEN_5996, SVEN_5997, SVEN_5998, SVEN_5999, SVEN_6000, SVEN_6203, SVEN_7181
Polyketide sugar unit biosynthesis, and Bacterial sugar transferase: SVEN_3434, SVEN_5587, SVEN_5996, SVEN_5998, SVEN_6203, SVEN_7181
ABC transporter, teichoic acids export TagH-like, and ABC-2 type transporter: SVEN_2376, SVEN_2738, SVEN_2739, SVEN_6444, SVEN_6445
Mixed, incl. Polysaccharide biosynthetic process, and Glycosyltransferase subfamily 4-like, N-terminal domain: SVEN_7180, SVEN_7182, SVEN_7183, SVEN_7184, SVEN_7185, SVEN_7186, SVEN_7187, SVEN_7188, SVEN_7189, SVEN_7190, SVEN_7191, SVEN_7192, SVEN_7193, SVEN_7194, SVEN_7196, SVEN_7197, SVEN_7198, SVEN_7199, SVEN_7200
Mixed, incl. Chain length determinant protein, and UDP-glucuronate metabolic process: SVEN_7184, SVEN_7190, SVEN_7191, SVEN_7192, SVEN_7193, SVEN_7194, SVEN_7196, SVEN_7197, SVEN_7198, SVEN_7199, SVEN_7200
Mixed, incl. UDP-glucuronate metabolic process, and Glycosyl transferase 4-like: SVEN_7190, SVEN_7192, SVEN_7193, SVEN_7194, SVEN_7198, SVEN_7199
Mixed, incl. Peptidase family M28, and GlcNAc-PI de-N-acetylase: SVEN_7185, SVEN_7186, SVEN_7187, SVEN_7188, SVEN_7189
Amino sugar and nucleotide sugar metabolism: SVEN_0972, SVEN_2135, SVEN_2373, glmS, SVEN_2765, SVEN_2767, SVEN_2768, SVEN_2769, SVEN_2771, SVEN_2781, SVEN_2793, glmU, galK, SVEN_2959, SVEN_2960, SVEN_3027, SVEN_4037, glmM, glmS-2, SVEN_4585, nagB, SVEN_6893
Mixed, incl. Alpha-D-phosphohexomutase, alpha/beta/alpha I/II/III, and Intramolecular oxidoreductase activity, interconverting aldoses and ketoses: SVEN_0972, glmS, SVEN_2765, SVEN_2767, SVEN_2768, SVEN_2769, SVEN_2771, SVEN_2781, glmU, SVEN_4037, glmM, glmS-2, SVEN_4585, nagB, SVEN_6893
Alpha-D-phosphohexomutase, alpha/beta/alpha I/II/III, and Mannose-6-phosphate isomerase: SVEN_0972, SVEN_2768, SVEN_2771, SVEN_2781, SVEN_4585, SVEN_6893
Amino sugar metabolic process, and L-glutamine aminotransferase activity: glmS, glmU, SVEN_4037, glmM, glmS-2, nagB
Galactose metabolic process, and GDP-mannose 4,6 dehydratase: SVEN_2135, SVEN_2373, SVEN_2793, galK, SVEN_2959, SVEN_2960, SVEN_3027
Mixed, incl. Telomere recombination, and Methyltransferase HemK-like: SVEN_5010, prfA, prmC, SVEN_5014, SVEN_5017
Mixed, incl. Mannosyltransferase activity, and Glycosyl transferases group 1: SVEN_0434, SVEN_0435, SVEN_0437, SVEN_0438, SVEN_0439, SVEN_0440, SVEN_0441, SVEN_0442, SVEN_0443, SVEN_0444, SVEN_0445, SVEN_0446, SVEN_0447, SVEN_0448, SVEN_0449, SVEN_1014
Mixed, incl. Mannosyltransferase activity, and Glycosyl transferases group 1: SVEN_0440, SVEN_0441, SVEN_0442, SVEN_0443, SVEN_0444, SVEN_0445, SVEN_0446, SVEN_0447, SVEN_0448, SVEN_0449, SVEN_1014
Glycosyl transferases group 1, and GlcNAc-PI de-N-acetylase: SVEN_0442, SVEN_0443, SVEN_0445, SVEN_0446, SVEN_0448
Mixed, incl. Melanin metabolic process, and Glycosyl hydrolase family 26: SVEN_0472, SVEN_2344, SVEN_4366, SVEN_4633, SVEN_4634, SVEN_4635, SVEN_4636, SVEN_4637, SVEN_4638, SVEN_4639, SVEN_4640, SVEN_4641, SVEN_4642, SVEN_4643, SVEN_4644, SVEN_4645, SVEN_4646, SVEN_4647, SVEN_4652, SVEN_4653, SVEN_4654, SVEN_4655, SVEN_4656, SVEN_6838, SVEN_6839
Mixed, incl. D-inositol-3-phosphate glycosyltransferase activity, and Lipopolysaccharide metabolic process: SVEN_0472, SVEN_2344, SVEN_4366, SVEN_4633, SVEN_4634, SVEN_4635, SVEN_4636, SVEN_4637, SVEN_4638, SVEN_4639, SVEN_4640, SVEN_4641, SVEN_4642, SVEN_4643, SVEN_4644, SVEN_4645, SVEN_4646, SVEN_4647
Mixed, incl. D-inositol-3-phosphate glycosyltransferase activity, and Lipopolysaccharide metabolic process: SVEN_4636, SVEN_4637, SVEN_4638, SVEN_4639, SVEN_4640, SVEN_4641, SVEN_4642, SVEN_4643, SVEN_4644, SVEN_4645, SVEN_4646, SVEN_4647
Mixed, incl. D-inositol-3-phosphate glycosyltransferase activity, and Lipopolysaccharide metabolic process: SVEN_4636, SVEN_4637, SVEN_4638, SVEN_4640, SVEN_4641, SVEN_4642, SVEN_4643
Mixed, incl. VKOR domain superfamily, and Tyrosinase co-factor MelC1: SVEN_4652, SVEN_4653, SVEN_4654, SVEN_4655, SVEN_4656
Mixed, incl. Alpha-2,8-polysialyltransferase, and Glycosyltransferase like family 2: SVEN_4546, SVEN_4547, SVEN_4548, SVEN_4549, SVEN_4550, SVEN_4551, SVEN_4552, SVEN_4553, SVEN_4554, SVEN_4555, SVEN_4556, SVEN_4559, SVEN_5525, SVEN_5526
Mixed, incl. Alpha-2,8-polysialyltransferase, and Glycosyltransferase like family 2: SVEN_4546, SVEN_4547, SVEN_4548, SVEN_4549, SVEN_4550, SVEN_4551
Exoribonuclease activity, and S1 domain: SVEN_2380, orn, SVEN_3465, pnp, rnj
Nuclease, putative, TT1808, and ABC transporter, permease: SVEN_4553, SVEN_4554, SVEN_4555, SVEN_4556, SVEN_4559
Mixed, incl. Histidine metabolism, and Glycosyl transferase family 2: SVEN_1341, SVEN_1342, SVEN_1343, SVEN_2812, SVEN_2813, SVEN_2814, SVEN_2815, SVEN_2816, SVEN_2817, hutI, SVEN_2820, SVEN_2821, hutU, SVEN_2823, SVEN_2824, SVEN_2825, SVEN_2826, SVEN_2827, SVEN_2828, hutH
Mixed, incl. Histidine metabolism, and Orn/DAP/Arg decarboxylase 2, conserved site: hutI, SVEN_2820, SVEN_2821, hutU, SVEN_2823, SVEN_2824, SVEN_2825, SVEN_2826, SVEN_2827, SVEN_2828, hutH
Mixed, incl. Orn/DAP/Arg decarboxylase 2, conserved site, and Negative regulation of growth: SVEN_2823, SVEN_2824, SVEN_2825, SVEN_2826, SVEN_2827, SVEN_2828
Histidine metabolism, and Peptidase family M20/M25/M40: hutI, SVEN_2820, SVEN_2821, hutU, hutH
Glycosyl transferase family 2, and NodB homology domain: SVEN_1341, SVEN_1342, SVEN_1343, SVEN_2814, SVEN_2815, SVEN_2816, SVEN_2817
Mostly uncharacterized, incl. Endonuclease/exonuclease/phosphatase, and Sortase E: SVEN_0656, SVEN_1938, SVEN_3633, SVEN_3634, SVEN_3636, SVEN_3637, SVEN_3638, SVEN_3639, crgA, SVEN_3857, SVEN_3858, SVEN_4516, SVEN_4517, SVEN_4518, SVEN_4878, SVEN_4879, SVEN_4880, SVEN_4881, SVEN_4882, SVEN_4883, SVEN_4884, SVEN_4885, SVEN_4886, SVEN_4887, SVEN_4888, SVEN_4889, SVEN_4890, SVEN_4891, SVEN_4892, SVEN_4893, SVEN_6507, SVEN_6508, SVEN_6509, SVEN_6510, SVEN_6511, SVEN_6512, SVEN_6515, SVEN_7090, SVEN_7173
